Organism: Origma solitaria. Proteins placed by automatic annotation (unreviewed entries).

Member: medium-chain acyl-CoA dehydrogenase (EC 1.3.8.7). Genes: Acadm_1 (ORISOL_R10272, A0A7K6DAV1)
  hexanoyl-CoA + oxidized [electron-transfer flavoprotein] + H(+) = (2E)-hexenoyl-CoA + reduced [electron-transfer flavoprotein] [RHEA:43464]
  oxidized [electron-transfer flavoprotein] + hexadecanoyl-CoA + H(+) = (2E)-hexadecenoyl-CoA + reduced [electron-transfer flavoprotein] [RHEA:43448]
  tetradecanoyl-CoA + oxidized [electron-transfer flavoprotein] + H(+) = (2E)-tetradecenoyl-CoA + reduced [electron-transfer flavoprotein] [RHEA:47316]
  dodecanoyl-CoA + oxidized [electron-transfer flavoprotein] + H(+) = (2E)-dodecenoyl-CoA + reduced [electron-transfer flavoprotein] [RHEA:47296]
  a medium-chain 2,3-saturated fatty acyl-CoA + oxidized [electron-transfer flavoprotein] + H(+) = a medium-chain (2E)-enoyl-CoA + reduced [electron-transfer flavoprotein] [RHEA:14477]
  pentanoyl-CoA + oxidized [electron-transfer flavoprotein] + H(+) = (2E)-pentenoyl-CoA + reduced [electron-transfer flavoprotein] [RHEA:43456]
  decanoyl-CoA + oxidized [electron-transfer flavoprotein] + H(+) = (2E)-decenoyl-CoA + reduced [electron-transfer flavoprotein] [RHEA:48176]
  octanoyl-CoA + oxidized [electron-transfer flavoprotein] + H(+) = (2E)-octenoyl-CoA + reduced [electron-transfer flavoprotein] [RHEA:48180]
Member: long-chain-acyl-CoA dehydrogenase (EC 1.3.8.8). Genes: Acadl (ORISOL_R12842, A0A7K6D8B1)
  hexanoyl-CoA + oxidized [electron-transfer flavoprotein] + H(+) = (2E)-hexenoyl-CoA + reduced [electron-transfer flavoprotein] [RHEA:43464]
  oxidized [electron-transfer flavoprotein] + hexadecanoyl-CoA + H(+) = (2E)-hexadecenoyl-CoA + reduced [electron-transfer flavoprotein] [RHEA:43448]
  tetradecanoyl-CoA + oxidized [electron-transfer flavoprotein] + H(+) = (2E)-tetradecenoyl-CoA + reduced [electron-transfer flavoprotein] [RHEA:47316]
  dodecanoyl-CoA + oxidized [electron-transfer flavoprotein] + H(+) = (2E)-dodecenoyl-CoA + reduced [electron-transfer flavoprotein] [RHEA:47296]
  decanoyl-CoA + oxidized [electron-transfer flavoprotein] + H(+) = (2E)-decenoyl-CoA + reduced [electron-transfer flavoprotein] [RHEA:48176]
  octanoyl-CoA + oxidized [electron-transfer flavoprotein] + H(+) = (2E)-octenoyl-CoA + reduced [electron-transfer flavoprotein] [RHEA:48180]
  eicosanoyl-CoA + oxidized [electron-transfer flavoprotein] + H(+) = (2E)-eicosenoyl-CoA + reduced [electron-transfer flavoprotein] [RHEA:47236]
  oxidized [electron-transfer flavoprotein] + (9Z)-octadecenoyl-CoA + H(+) = (2E,9Z)-octadecadienoyl-CoA + reduced [electron-transfer flavoprotein] [RHEA:47300]
  octadecanoyl-CoA + oxidized [electron-transfer flavoprotein] + H(+) = (2E)-octadecenoyl-CoA + reduced [electron-transfer flavoprotein] [RHEA:47240]
  a long-chain 2,3-saturated fatty acyl-CoA + oxidized [electron-transfer flavoprotein] + H(+) = a long-chain (2E)-enoyl-CoA + reduced [electron-transfer flavoprotein] [RHEA:17721]
  (5Z)-tetradecenoyl-CoA + oxidized [electron-transfer flavoprotein] + H(+) = (2E,5Z)-tetradecadienoyl-CoA + reduced [electron-transfer flavoprotein] [RHEA:47448]
  docosanoyl-CoA + oxidized [electron-transfer flavoprotein] + H(+) = (2E)-docosenoyl-CoA + reduced [electron-transfer flavoprotein] [RHEA:47228]
  tetracosanoyl-CoA + oxidized [electron-transfer flavoprotein] + H(+) = (2E)-tetracosenoyl-CoA + reduced [electron-transfer flavoprotein] [RHEA:47232]

Pathway: mitochondrial fatty acid beta-oxidation (lipid metabolism) in Origma solitaria.
